Gut microbiome atlas model msp_0068: L-idonate degradation
Organism: [Eubacterium] rectale (metagenomic species pangenome msp_0068)
4 reactions.
The model file names no subsystems; reactions are grouped by the subsystem or pathway that their identifiers have in BiGG, VMH, KEGG or MetaCyc, so a group may be only a fragment of its pathway.

reaction | equation | compartment | EC | gene rule | PMID
rxn01276: D-Gluconate:NAD+ 5-oxidoreductase | NADH + H+ + 5-Dehydrogluconate → NAD + GLCN | cytosol | 1.1.1.69 | - | -
rxn01278: D-Gluconate:NADP+ 5-oxidoreductase | NADPH + H+ + 5-Dehydrogluconate → NADP + GLCN | cytosol | 1.1.1.69 | - | -
rxn03953: L-Idonate:NAD oxidoreductase | NADH + H+ + 5-Dehydrogluconate → NAD + L-Idonate | cytosol | 1.1.1.264 | - | -
rxn03954: L-Idonate:NADP oxidoreductase | NADPH + H+ + 5-Dehydrogluconate → NADP + L-Idonate | cytosol | 1.1.1.128, 1.1.1.264 | - | -